RNA degradation - Neobacillus novalis
KEGG pathway nnv03018
Organism: Neobacillus novalis (Prokaryotes > Bacteria > Bacilli > Neobacillus)
Derived from the reference map by orthology, which does not show that the pathway is active here.
Class: Genetic Information Processing > Folding, sorting and degradation

## Genes
eno (QNH39_22430): phosphopyruvate hydratase [K01689; EC 4.2.1.11]
pnp (QNH39_09760): polyribonucleotide nucleotidyltransferase [K00962; EC 2.7.7.8]
rnr (QNH39_22410): ribonuclease R [K12573; EC 3.1.13.1]
QNH39_21235: DEAD/DEAH box helicase [K05592; EC 5.6.2.7]
QNH39_01780: DEAD/DEAH box helicase [K05592; EC 5.6.2.7]
QNH39_03465: DEAD/DEAH box helicase [K05592; EC 5.6.2.7]
QNH39_17675: ATP-dependent DNA helicase RecQ [K03654; EC 5.6.2.4]
recQ (QNH39_05915): DNA helicase RecQ [K03654; EC 5.6.2.4]
rho (QNH39_27090): transcription termination factor Rho [K03628]
rny (QNH39_09895): ribonuclease Y [K18682; EC 3.1.-.-]
QNH39_09805: ribonuclease J [K12574; EC 3.1.-.-]
QNH39_02095: MBL fold metallo-hydrolase [K12574; EC 3.1.-.-]
QNH39_04375: ribonuclease J [K12574; EC 3.1.-.-]
rnjA (QNH39_08840): ribonuclease J1 [K12574; EC 3.1.-.-]
pfkA (QNH39_20295): 6-phosphofructokinase [K00850; EC 2.7.1.11]
dnaK (QNH39_19265): molecular chaperone DnaK [K04043]
groL (QNH39_01990): chaperonin GroEL [K04077; EC 5.6.1.7]
hfq (QNH39_10170): RNA chaperone Hfq [K03666]
